O-Antigen repeat unit biosynthesis - Paracrocinitomix mangrovi
KEGG pathway crm00542
Organism: Paracrocinitomix mangrovi (Prokaryotes > Bacteria > Bacteroidota > Paracrocinitomix)
The steps and any description are KEGG's general ones. This genome's genes are matched to them by orthology.
Class: Metabolism > Glycan biosynthesis and metabolism

[Genes]
* K6119_01655: undecaprenyl/decaprenyl-phosphate alpha-N-acetylglucosaminyl 1-phosphate transferase [K02851; EC 2.7.8.33, 2.7.8.35]
